A KEGG organism pathway
Organism: Candidatus Methylomirabilis oxygeniifera (Prokaryotes > Bacteria > Bacteria incertae sedis > Methylomirabilis)
Projected from a reference pathway through KEGG orthologs, so not all of it need apply to this organism.

Reactions
- 5-Oxoproline => L-Glutamate. ATP + 5-Oxoproline + 2 H2O <=> ADP + Orthophosphate + L-Glutamate (R00251, EC 3.5.2.9). Catalysed by 5-oxoprolinase (ATP-hydrolysing) subunit A: DAMO_1047; 5-oxoprolinase (ATP-hydrolysing) subunit C: DAMO_1049.
- Cys-Gly => Glycine + L-Cysteine. Cys-Gly + H2O <=> L-Cysteine + Glycine (R00899, EC 3.4.11.1). Catalysed by leucyl aminopeptidase: DAMO_0754.
- R-S-Cysteinylglycine => S-Substituted L-cysteine + Glycine. R-S-Cysteinylglycine + H2O <=> S-Substituted L-cysteine + Glycine (R04951, EC 3.4.11.1). Catalysed by leucyl aminopeptidase: DAMO_0754.
- NADP+ => NADPH. Isocitrate + NADP+ <=> 2-Oxoglutarate + CO2 + NADPH + H+ (R00267, EC 1.1.1.42). Catalysed by isocitrate dehydrogenase: icd (DAMO_1997).
- NADP+ => NADPH. 6-Phospho-D-gluconate + NADP+ <=> D-Ribulose 5-phosphate + CO2 + NADPH + H+ (R01528, EC 1.1.1.44). Catalysed by 6-phosphogluconate dehydrogenase: DAMO_0487.
- NADP+ => NADPH. beta-D-Glucose 6-phosphate + NADP+ <=> D-Glucono-1,5-lactone 6-phosphate + NADPH + H+ (R02736, EC 1.1.1.363, 1.1.1.49). Catalysed by glucose-6-phosphate 1-dehydrogenase: zwf (DAMO_0486).
- Putrescine => Spermidine. S-Adenosylmethioninamine + Putrescine <=> 5'-Methylthioadenosine + Spermidine (R01920, EC 2.5.1.16). Catalysed by spermidine synthase: speE (DAMO_0053).
- Cadaverine => Aminopropylcadaverine. S-Adenosylmethioninamine + Cadaverine <=> 5'-Methylthioadenosine + Aminopropylcadaverine (R08359, EC 2.5.1.16). Catalysed by spermidine synthase: speE.

Compounds on the reference map, across all species
NADPH; NADP+; Acetyl-CoA; L-Glutamate; Glycine; Glutathione; Ascorbate; L-Ornithine; L-Cysteine; Glutathione disulfide; Putrescine; L-Amino acid; Spermidine; gamma-L-Glutamyl-L-cysteine; Spermine; RX; Cys-Gly; Cadaverine; 5-Oxoproline; Trypanothione; R-S-Glutathione; Trypanothione disulfide; Bis-gamma-glutamylcystine; (5-L-Glutamyl)-L-amino acid; Dehydroascorbate; S-Substituted L-cysteine; S-Substituted N-acetyl-L-cysteine; R-S-Cysteinylglycine; Glutathionylspermidine; Glutathionylspermine; Bis(glutathionyl)spermine; Bis(glutathionyl)spermine disulfide; Aminopropylcadaverine; Glutathionylaminopropylcadaverine; Homotrypanothione; Homotrypanothione disulfide; Tryparedoxin; Tryparedoxin disulfide

The pathway described above: Glutathione metabolism - Candidatus Methylomirabilis oxygeniifera
KEGG pathway mox00480
Class: Metabolism > Metabolism of other amino acids

Related pathways
- Arginine biosynthesis; Alanine, aspartate and glutamate metabolism; Cysteine and methionine metabolism; Cyanoamino acid metabolism
